Bacterial invasion of epithelial cells - Clavispora lusitaniae CBS 6936
KEGG pathway clus05100
Organism: Clavispora lusitaniae CBS 6936 (Eukaryotes > Fungi > Ascomycetes > Pichiomycetes)
Genes are placed on KEGG's reference pathway by orthology. The organism may not use every step.
Class: Human Diseases > Infectious disease: bacterial

Interactions and regulation (reference wiring, genes placed by orthology):
* A9F13_01g02266 [CDC42] activates A9F13_06g03421 [WASL].
* A9F13_06g03421 [WASL] activates A9F13_20g00077 [ACTR2] group (A9F13_20g00077 [ACTR2], A9F13_11g01661 [ACTR3], A9F13_09g01980 [ARPC5], A9F13_12g00473 [ARPC4], A9F13_13g00187 [ARPC3], A9F13_09g02057 [ARPC1A_B], A9F13_01g04158 [ARPC2]).

Genes:
* A9F13_01g02266: hypothetical protein [K04393]
* A9F13_29g00264: putative Rho family GTPase [K04392]
* A9F13_06g03421: putative wiskott-Aldrich syndrome [K23612]
* A9F13_20g00077: putative actin-related protein [K17260]
* A9F13_11g01661: putative actin-related protein [K18584]
* A9F13_09g02057: putative actin-related protein 2/3 complex subunit [K05757]
* A9F13_01g04158: putative actin-related protein 2/3 complex subunit [K05758]
* A9F13_13g00187: putative actin-related protein 2/3 complex subunit [K05756]
* A9F13_12g00473: putative actin-related protein 2/3 complex subunit [K05755]
* A9F13_09g01980: putative actin-related protein 2/3 complex subunit [K05754]
* A9F13_22g00374: putative cell division control protein [K16938]
* A9F13_13g01760: putative clathrin heavy chain [K04646]
* A9F13_15g00990: putative gTP-binding protein RHO1 [K04513]
